L-methionine biosynthesis via de novo pathway in Prevotella pectinovora

Class: Amino-acid biosynthesis. Proteins placed by automatic annotation (unreviewed entries).

Sub-pathway: L-homoserine from L-aspartate
Step 1 of 3: aspartate kinase (EC 2.7.2.4). Genes: ST44_10550 (A0A0D0IU41)
  L-aspartate + ATP = 4-phospho-L-aspartate + ADP [RHEA:23776]
Step 1 of 3: aspartate kinase (EC 2.7.2.4); homoserine dehydrogenase (EC 1.1.1.3). Genes: ST44_01815 (A0A0D0I866)
  L-aspartate + ATP = 4-phospho-L-aspartate + ADP [RHEA:23776]
  L-homoserine + NAD(+) = L-aspartate 4-semialdehyde + NADH + H(+) [RHEA:15757]
  L-homoserine + NADP(+) = L-aspartate 4-semialdehyde + NADPH + H(+) [RHEA:15761]
Step 2 of 3: aspartate-semialdehyde dehydrogenase (EC 1.2.1.11). Genes: asd (ST44_01100, A0A0D0I8A2)
  L-aspartate 4-semialdehyde + phosphate + NADP(+) = 4-phospho-L-aspartate + NADPH + H(+) [RHEA:24284]

Sub-pathway: O-acetyl-L-homoserine from L-homoserine
Step 1 of 1: homoserine O-acetyltransferase (EC 2.3.1.31). Genes: metAA (ST44_01790, A0A0D0J2E8)
  L-homoserine + acetyl-CoA = O-acetyl-L-homoserine + CoA [RHEA:13701]
